Organism: Salvia bowleyana
Source: MapMan bin assignment (PLAZA 5.0)

Genes assigned to this bin (2):
- SalBow3G3574
- SalBow3G4387

MapMan bin: RNA processing > organelle machinery > plastidial mRNA stabilisation > ribonucleoprotein (CP29)
Identifier: 16.11.2.1
Parent bin: RNA processing > organelle machinery > plastidial mRNA stabilisation
